Carotenoid biosynthesis

Organism: Sorghum bicolor
Source: Plant Reactome R-SBI-1119449; GO: carotenoid biosynthetic process (GO:0016117)

Inferred computationally, by protein orthology, from the curated rice pathway; names of forms and residue numbers follow that pathway's proteins.

Part of: Secondary metabolism

Steps, following the curated links (steps without a link are placed after those that make their inputs):

Step 1: Carotene 7,8-desaturase
Reaction: O2 + hydrogen donor + neurosporene → hydrogen acceptor + trans-lycopene + H2O
Compartment: plastid stroma
Enzyme or catalyst: LOC8078415, 9,9'-di-cis-zeta-carotene desaturase activity (EC 1.3.5.6)
Where:
  trans-lycopene = lycopene
Next: step 2

Step 2: trans-lycopene->gamma-carotene
Reaction: trans-lycopene → gamma-carotene
Compartment: plastid stroma
Enzyme or catalyst: LOC8077659
Next: step 3

Step 3: gamma-carotene->beta-carotene
Reaction: gamma-carotene → beta-carotene
Compartment: plastid stroma
Enzyme or catalyst: LOC8077659

Step 4: zeaxanthin+NAD(P)H+H++O2->antheraxanthin+NAD(P)++H2O
Reaction: zeaxanthin + NAD(P)H + O2 + H+ → antheraxanthin + NAD(P)+ + H2O
Compartment: plastid stroma
Where:
  NAD(P)H = any of NADH, NADPH
  NAD(P)+ = any of NAD+, NADP+
Next: step 5

Step 5: antheraxanthin+NAD(P)H+H++O2->violaxanthin+NAD(P)++H2O
Reaction: antheraxanthin + NAD(P)H + O2 + H+ → violaxanthin + NAD(P)+ + H2O
Compartment: plastid stroma
Enzyme or catalyst: LOC110436123, zeaxanthin epoxidase activity (EC 1.14.15.21)
Where:
  violaxanthin = all-trans-violaxanthin
Next: step 6

Step 6: violaxanthin+L-ascorbate->antheraxanthin+L-dehydro-ascorbate+H2O
Reaction: violaxanthin + L-ascorbate → antheraxanthin + L-dehydro-ascorbate + H2O
Compartment: plastid stroma
Enzyme or catalyst: Violaxanthin de-epoxidase [cytosol], violaxanthin de-epoxidase activity (EC 1.23.5.1)
Where:
  Violaxanthin de-epoxidase = any of LOC8069798, LOC8070802
Next: step 5

Step 7: Geranylgeranyl-diphosphate geranylgeranyltransferase
Reaction: 2 geranylgeranyl diphosphate → prephytoene diphosphate + PPi
Compartment: plastid stroma
Enzyme or catalyst: LOC110431022, 15-cis-phytoene synthase activity
Where:
  geranylgeranyl diphosphate = 2-trans,6-trans,10-trans-geranylgeranyl diphosphate
  prephytoene diphosphate = (1R,2R,3R)-prephytoene diphosphate
Next: step 8

Step 8: prephytoene diphosphate->phytoene+diphosphate
Reaction: prephytoene diphosphate → phytoene + PPi
Compartment: plastid stroma
Enzyme or catalyst: LOC110431022, 15-cis-phytoene synthase activity
Where:
  phytoene = all-trans-phytoene

Step 9: delta-carotene->alpha-carotene
Reaction: delta-carotene → alpha-carotene
Compartment: plastid stroma
Enzyme or catalyst: LOC8077659

Step 10: zeinoxanthin+NADPH+O2->lutein+NADP++H2O
Reaction: zeinoxanthin + O2 + NADPH → lutein + H2O + NADP+
Compartment: plastid stroma
Enzyme or catalyst: LOC8058776

Participating genes (7): LOC110431022, LOC110436123, LOC8058776, LOC8069798, LOC8070802, LOC8077659, LOC8078415